Cell wall organisation > cell wall proteins > hydroxyproline-rich glycoprotein activities > arabinogalactan-protein activities > classical arabinogalactan protein
Triticum turgidum, MapMan bin assignment (PLAZA 5.0)

Identifier: 21.4.1.1.1
Parent bin: Cell wall organisation > cell wall proteins > hydroxyproline-rich glycoprotein activities > arabinogalactan-protein activities

Genes assigned to this bin (4):
TRITD2Bv1G197180, TRITD4Av1G211290, TRITD4Bv1G175970, TRITD5Bv1G249050
